A KEGG organism pathway
Organism: Pseudomonas monteilii SB3078 (Prokaryotes > Bacteria > other Gammaproteobacteria > Pseudomonas)
Genes are placed on KEGG's reference pathway by orthology. The organism may not use every step.

## Interactions and regulation (reference wiring, genes placed by orthology)
  Key: -> activation, -| inhibition, => induced expression, =| repressed expression, --- binding, -+- dissociation, ..> indirect effect, -/- lost interaction, ... state change.
  Sulfate/Thiosulfate is linked to the complex of X969_24790 [cysA] + cysW + X969_24800 [cysU] + X969_17780 [cysP] (relation type not given)
  Orthophosphate is linked to the complex of pstB/X969_09275 [pstB] + X969_25585 [pstA]/X969_09270 [pstA] + X969_25590 [pstC]/X969_09265 [pstC] + X969_25595 [pstS]/X969_09260 [pstS]/X969_15800 [pstS] (relation type not given)
  Orthophosphoric monoester is linked to the complex of X969_02655 [phnC] + X969_02660 [phnE]/X969_02665 [phnE] + X969_02650 [phnD] (relation type not given)
  Lipopolysaccharide is linked to the complex of X969_05030 [wzt] + X969_05025 [wzm] (relation type not given)
  Taurine is linked to the complex of tauB + X969_27340 [tauC] + tauA (relation type not given)
  Alkanesulfonate is linked to the complex of ssuB/X969_26950 [ssuB]/X969_27220 [ssuB] + ssuC/X969_26955 [ssuC]/X969_27215 [ssuC] + X969_14485 [ssuA] group (X969_14485 [ssuA], X969_27370 [ssuA], X969_26945 [ssuA], X969_27210 [ssuA]) (relation type not given)
  L-Glutamate/L-Aspartate is linked to the complex of artP + X969_20595 [gltJ] + X969_20600 [gltK] + X969_20590 [gltI] (relation type not given)
  Fe3+ is linked to the complex of X969_24620 [afuC]/X969_20555 [afuC] + X969_24615 [afuB]/X969_24935 [afuB]/X969_23330 [afuB] + X969_24610 [afuA]/X969_24940 [afuA]/X969_23325 [afuA] (relation type not given)
  Molybdate is linked to the complex of X969_15975 [modC] + X969_15970 [modB] + X969_15965 [modA] (relation type not given)
  L-Cystine is linked to the complex of X969_27310 [tcyC] + X969_27315 [tcyB] + X969_27320 [tcyA]/X969_24720 [tcyA] (relation type not given)
  L-Amino acid is linked to the complex of artP + X969_21630 [aapM] + X969_21635 [aapQ] + X969_21640 [aapJ] (relation type not given)
  Lipoprotein is linked to the complex of X969_06670 [lolD] + X969_06665 [lolC_E_F]/X969_06675 [lolC_E_F] (relation type not given)
  Putrescine is linked to the complex of X969_24840 [potI] + potG + X969_13255 [potF] group (X969_13255 [potF], X969_25660 [potF], X969_06865 [potF], X969_02940 [potF], X969_15320 [potF], X969_24855 [potF], X969_24860 [potF]) + X969_24845 [potH] (relation type not given)
  L-Arginine/L-Ornithine is linked to the complex of X969_18430 [aotP] + X969_18440 [aotQ] + X969_18435 [aotM] + X969_18445 [aotJ] (relation type not given)
  Lipopolysaccharide is linked to the complex of X969_03145 [lptB] + X969_03285 [lptG] + X969_03280 [lptF] (relation type not given)
  Heme is linked to the complex of X969_17900 [ccmA] + X969_17895 [ccmB] + X969_17890 [ccmC]/X969_19880 [ccmC] (relation type not given)
  Maltose/Maltodextrin is linked to X969_03455 [msmX] (relation type not given)
  Betaine/Choline/L-Proline is linked to the complex of X969_27660 [proV]/X969_09975 [proV] + X969_27665 [proW]/X969_14650 [proW]/X969_09970 [proW] + X969_27670 [proX] group (X969_27670 [proX], X969_27705 [proX], X969_14645 [proX], X969_26430 [proX], X969_04840 [proX], X969_09965 [proX]) (relation type not given)
  Betaine/Choline/L-Proline is linked to the complex of X969_02915 [opuA] + X969_02920 [opuBD]/X969_02930 [opuBD] + X969_02925 [opuC] (relation type not given)
  Galactose oligosaccharide/Cyclomaltodextrin/Maltodextrin is linked to X969_03455 [msmX] (relation type not given)
  L-Lysine/L-Arginine/L-Ornithine is linked to the complex of X969_27580 [putative lysine/arginine/ornithine/histidine/octopine transport system permease protein] + X969_27590 [putative lysine/arginine/ornithine/histidine/octopine transport system ATP-binding protein] + X969_27575 [putative lysine/arginine/ornithine/histidine/octopine transport system permease protein] + X969_27585 [putative lysine/arginine/ornithine/histidine/octopine transport system substrate-binding protein] (relation type not given)
  L-Valine/L-Leucine/L-Isoleucine is linked to the complex of X969_20255 [livF]/X969_23225 [livF] + livG + livM/X969_23235 [livM] + X969_20240 [livH]/X969_23240 [livH] + X969_20235 [livK]/X969_23245 [livK] (relation type not given)
  Melibiose/Raffinose/Isomaltotriose is linked to X969_03455 [msmX] (relation type not given)
  Mannitol/D-Sorbitol is linked to X969_03455 [msmX] (relation type not given)
  D-Methionine is linked to the complex of X969_26620 [metN]/X969_27280 [metN] + X969_26615 [metI]/X969_27275 [metI] + X969_26610 [metQ]/X969_27285 [metQ]/X969_24775 [metQ] (relation type not given)
  Urea is linked to the complex of X969_23140 [urtE] + X969_23135 [urtD] + X969_23130 [urtC] + X969_23125 [urtB] + X969_23120 [urtA] (relation type not given)
  Sucrose/Maltose/alpha,alpha-Trehalose is linked to X969_03455 [msmX] (relation type not given)
  Dipeptide/Heme/5-Aminolevulinate is linked to the complex of dppF + dppD + X969_02970 [dppC] + X969_02975 [dppB] + X969_02980 [dppA] group (X969_02980 [dppA], X969_02995 [dppA], X969_02990 [dppA], X969_25370 [dppA]) (relation type not given)
  Cellobiose is linked to X969_03455 [msmX] (relation type not given)
  alpha-1,5-L-Arabinobiose/alpha-1,5-L-Arabinotriose/alpha-1,5-L-Arabinotetraose is linked to X969_03455 [msmX] (relation type not given)
  Chitobiose is linked to X969_03455 [msmX] (relation type not given)
  Phospholipid is linked to the complex of X969_26760 [mlaF]/X969_03170 [mlaF] + X969_26765 [mlaE]/X969_03175 [mlaE] + X969_03185 [mlaC] + X969_26755 [mlaD]/X969_03180 [mlaD] + X969_03190 [mlaB] (relation type not given)
  Vitamin B12 is linked to X969_01050 [btuF] (relation type not given)
  D-Glucose/D-Mannose is linked to the complex of X969_03455 [msmX] + X969_03450 [gtsC] + X969_03445 [gtsB] + X969_03440 [gtsA] (relation type not given)
  Zinc cation is linked to the complex of znuC/X969_15680 [znuC] + znuB/X969_15685 [znuB] + X969_26650 [znuA]/X969_15675 [znuA] (relation type not given)
  AI-2/D-Ribose/D-Xylose is linked to the complex of X969_09560 [rbsA]/X969_08395 [rbsA] + X969_09565 [rbsC]/X969_08400 [rbsC] + X969_09555 [rbsB]/X969_08390 [rbsB] (relation type not given)
  Glycerol is linked to the complex of X969_07225 [glpS] + X969_07240 [glpQ] + X969_07235 [glpP] + X969_07250 [glpV] + X969_07230 [glpT] (relation type not given)

## Genes
  X969_17780: sulfate ABC transporter substrate-binding protein [K02048]
  X969_24805: ABC transporter permease [K23163]
  X969_24800: sulfate/thiosulfate transporter subunit [K02046]
  cysW (X969_24795): sulfate/thiosulfate transporter permease subunit [K02047]
  X969_24790: sulfate ABC transporter ATP-binding protein [K02045; EC 7.3.2.3]
  tauA (X969_27350): taurine ABC transporter substrate-binding protein [K15551]
  X969_27340: taurine ABC transporter permease [K15552]
  tauB (X969_27345): taurine ABC transporter ATP-binding protein [K10831; EC 7.6.2.7]
  X969_14485: ABC transporter substrate-binding protein [K15553]
  X969_27370: ABC transporter substrate-binding protein [K15553]
  X969_26945: nitrate ABC transporter substrate-binding protein [K15553]
  X969_27210: nitrate ABC transporter substrate-binding protein [K15553]
  ssuC (X969_27380): sulfonate ABC transporter [K15554]
  X969_26955: ABC transporter permease [K15554]
  X969_27215: ABC transporter permease [K15554]
  ssuB (X969_27385): aliphatic sulfonate ABC transporter ATP-binding protein [K15555; EC 7.6.2.14]
  X969_26950: sulfonate ABC transporter ATP-binding lipoprotein [K15555; EC 7.6.2.14]
  X969_27220: sulfonate ABC transporter ATP-binding lipoprotein [K15555; EC 7.6.2.14]
  X969_15965: molybdate ABC transporter substrate-binding protein [K02020]
  X969_15970: molybdenum ABC transporter permease [K02018]
  X969_15975: molybdenum ABC transporter ATP-binding protein [K02017; EC 7.3.2.5]
  X969_24610: phosphonate ABC transporter substrate-binding protein [K02012]
  X969_24940: iron ABC transporter substrate-binding protein [K02012]
  X969_23325: sugar ABC transporter substrate-binding protein [K02012]
  X969_24615: phosphonate ABC transporter permease [K02011]
  X969_24935: FeT family ferric iron ABC transporter permease [K02011]
  X969_23330: iron ABC transporter permease [K02011]
  X969_24620: sulfate ABC transporter ATP-binding protein [K02010; EC 7.2.2.7]
  X969_20555: iron ABC transporter ATP-binding protein [K02010; EC 7.2.2.7]
  X969_13255: ABC transporter substrate-binding protein [K11073]
  X969_25660: ABC transporter substrate-binding protein [K11073]
  X969_06865: putrescine/spermidine ABC transporter substrate-binding protein [K11073]
  X969_02940: ABC transporter substrate-binding protein [K11073]
  X969_15320: polyamine ABC transporter substrate-binding protein [K11073]
  X969_24855: ABC transporter substrate-binding protein [K11073]
  X969_24860: putrescine/spermidine ABC transporter substrate-binding protein [K11073]
  X969_24840: putrescine/spermidine ABC transporter permease [K11074]
  X969_24845: putrescine/spermidine ABC transporter permease [K11075]
  potG (X969_24850): putrescine/spermidine ABC transporter ATP-binding protein [K11076; EC 7.6.2.16]
  X969_27670: glycine/betaine ABC transporter substrate-binding protein [K02002]
  X969_27705: glycine/betaine ABC transporter substrate-binding protein [K02002]
  X969_14645: histidine ABC transporter substrate-binding protein [K02002]
  X969_26430: glycine/betaine ABC transporter substrate-binding protein [K02002]
  X969_04840: glycine/betaine ABC transporter substrate-binding protein [K02002]
  X969_09965: histidine ABC transporter substrate-binding protein [K02002]
  X969_27665: ABC transporter permease [K02001]
  X969_14650: ABC transporter permease [K02001]
  X969_09970: ABC transporter permease [K02001]
  X969_27660: ABC transporter ATP-binding protein [K02000; EC 7.6.2.9]
  X969_09975: ABC transporter ATP-binding protein [K02000; EC 7.6.2.9]
  X969_02925: glycine/betaine ABC transporter substrate-binding protein [K05845]
  X969_02920: choline ABC transporter permease [K05846]
  X969_02930: glycine/betaine ABC transporter permease [K05846]
  X969_02915: glycine/betaine ABC transporter ATP-binding protein [K05847; EC 7.6.2.9]
  X969_03455: sugar ABC transporter ATPase [K10112; EC 7.5.2.-]
  X969_03185: toluene tolerance protein [K07323]
  X969_26755: ABC transporter permease [K02067]
  X969_03180: organic solvent ABC transporter substrate-binding protein [K02067]
  X969_26765: ABC transporter permease [K02066]
  X969_03175: ABC transporter permease [K02066]
  X969_03190: anti-sigma factor antagonist [K07122]
  X969_26760: iron ABC transporter ATP-binding protein [K02065]
  X969_03170: organic solvent ABC transporter ATP-binding protein [K02065]
  X969_03440: sugar ABC transporter substrate-binding protein [K17315]
  X969_03445: sugar ABC transporter permease [K17316]
  X969_03450: sugar ABC transporter permease [K17317]
  X969_09555: sugar ABC transporter substrate-binding protein [K10439]
  X969_08390: LacI family transcriptional regulator [K10439]
  X969_09565: sugar ABC transporter permease [K10440]
  X969_08400: ABC transporter permease [K10440]
  X969_09560: lantibiotic ABC transporter permease [K10441; EC 7.5.2.7]
  X969_08395: ribose ABC transporter ATPase [K10441; EC 7.5.2.7]
  X969_08415: D-ribose pyranase [K06726; EC 5.4.99.62]
  X969_07250: ABC transporter substrate-binding protein [K17321]
  X969_07235: ABC transporter permease [K17322]
  X969_07240: sugar ABC transporter permease [K17323]
  X969_07225: ABC transporter [K17324]
  X969_07230: ABC transporter ATP-binding protein [K17325]
  X969_25595: phosphate-binding protein [K02040]
  X969_09260: phosphate ABC transporter substrate-binding protein [K02040]
  X969_15800: membrane protein [K02040]
  X969_25590: phosphate ABC transporter permease [K02037]
  X969_09265: phosphate ABC transporter permease [K02037]
  X969_25585: phosphate ABC transporter permease [K02038]
  X969_09270: phosphate ABC transporter permease [K02038]
  pstB (X969_25580): phosphate ABC transporter ATP-binding protein [K02036; EC 7.3.2.1]
  X969_09275: phosphate ABC transporter ATP-binding protein [K02036; EC 7.3.2.1]
  X969_02650: phosphonate ABC transporter substrate-binding protein [K02044]
  X969_02660: ABC transporter permease [K02042]
  X969_02665: phosphonate ABC transporter permease [K02042]
  X969_02655: phosphonate ABC transporter [K02041; EC 7.3.2.2]
  X969_20590: ABC transporter [K10001]
  X969_20600: glutamate/aspartate transporter permease GltK [K10002]
  X969_20595: amino acid ABC transporter permease [K10003]
  artP (X969_20605): arginine ABC transporter ATP-binding protein [K10004; EC 7.4.2.1]
  X969_21640: amino acid ABC transporter substrate-binding protein [K09969]
  X969_21635: amino acid ABC transporter permease [K09970]
  X969_21630: amino acid ABC transporter permease [K09971]
  artP (X969_21625): arginine ABC transporter ATP-binding protein [K09972; EC 7.4.2.1]
  X969_27320: cystine transporter subunit [K02424]
  X969_24720: ABC transporter substrate-binding protein [K02424]
  X969_27315: amino acid ABC transporter permease [K10009]
  X969_27310: amino acid ABC transporter ATP-binding protein [K10010; EC 7.4.2.1]
  X969_18445: ABC transporter substrate-binding protein [K10022]
  X969_18435: ABC transporter permease [K10023]
  X969_18440: histidine/lysine/arginine/ornithine ABC transporter permease HisQ [K10024]
  X969_18430: histidine ABC transporter ATP-binding protein [K10025; EC 7.4.2.1]
  X969_27585: amino acid ABC transporter [K23055]
  X969_27580: ABC transporter permease [K23056]
  X969_27575: ABC transporter permease [K23057]
  X969_27590: ATP-binding protein [K23058; EC 7.4.2.1]
  X969_20235: amino acid ABC transporter substrate-binding protein [K01999]
  X969_23245: ABC transporter [K01999]
  X969_20240: branched-chain amino acid transporter permease subunit LivH [K01997]
  X969_23240: branched-chain amino acid transporter permease subunit LivH [K01997]
  livM (X969_20245): leucine/isoleucine/valine transporter permease subunit [K01998]
  X969_23235: branched-chain amino acid ABC transporter permease [K01998]
  livG (X969_20250): amino acid ABC transporter ATP-binding protein [K01995]
  livG (X969_23230): amino acid ABC transporter ATP-binding protein [K01995]
  X969_20255: amino acid ABC transporter ATPase [K01996]
  X969_23225: amino acid ABC transporter ATPase [K01996]
  X969_26610: methionine ABC transporter substrate-binding protein [K02073]
  X969_27285: methionine ABC transporter substrate-binding protein [K02073]
  X969_24775: methionine ABC transporter substrate-binding protein [K02073]
  X969_26615: metal ABC transporter permease [K02072]
  X969_27275: metal ABC transporter permease [K02072]
  X969_26620: methionine ABC transporter ATP-binding protein [K02071]
  X969_27280: methionine ABC transporter ATP-binding protein [K02071]
  X969_23120: branched-chain amino acid ABC transporter substrate-binding protein [K11959]
  X969_23125: urea ABC transporter permease [K11960]
  X969_23130: amino acid ABC transporter permease [K11961]
  X969_23135: urea ABC transporter ATP-binding protein [K11962]
  X969_23140: urea ABC transporter ATP-binding protein [K11963]
  X969_02980: peptide ABC transporter substrate-binding protein [K12368]
  X969_02995: ABC transporter [K12368]
  X969_02990: ABC transporter [K12368]
  X969_25370: peptide ABC transporter substrate-binding protein [K12368]
  X969_02975: peptide ABC transporter permease [K12369]
  X969_02970: peptide ABC transporter [K12370]
  dppD (X969_02965): peptide ABC transporter ATP-binding protein [K12371]
  dppF (X969_02960): peptide ABC transporter ATP-binding protein [K12372]
  X969_16945: hypothetical protein [K13893]
  X969_16950: hypothetical protein [K13893]
  X969_12490: ABC transporter substrate-binding protein [K13893]
  X969_16955: microcin C ABC transporter permease YejB [K13894]
  X969_12485: microcin C ABC transporter permease YejB [K13894]
  X969_16960: ABC transporter permease [K13895]
  X969_12480: ABC transporter permease [K13895]
  X969_16965: microcin C ABC transporter ATP-binding protein YejF [K13896]
  X969_01050: iron-hydroxamate ABC transporter substrate-binding protein [K06858]
  X969_26650: ABC transporter substrate-binding protein [K09815]
  X969_15675: ABC transporter substrate-binding protein [K09815]
  znuB (X969_26635): zinc transporter [K09816]
  X969_15685: zinc ABC transporter permease [K09816]
  znuC (X969_26640): zinc transporter [K09817; EC 7.2.2.20]
  X969_15680: manganese ABC transporter ATP-binding protein [K09817; EC 7.2.2.20]
  X969_05025: ABC transporter [K09690]
  X969_05030: sugar ABC transporter ATP-binding protein [K09691; EC 7.5.2.14]
  X969_06665: multidrug ABC transporter substrate-binding protein [K09808]
  X969_06675: multidrug ABC transporter substrate-binding protein [K09808]
  X969_06670: ABC transporter ATP-binding protein [K09810; EC 7.6.2.-]
  X969_17885: hemagglutination activity protein [K02196]
  X969_19875: hemagglutination activity protein [K02196]
  X969_17890: heme ABC transporter permease [K02195]
  X969_19880: heme ABC transporter permease [K02195]
  X969_17895: Heme exporter protein B [K02194]
  X969_17900: cytochrome C biogenesis protein CcmA [K02193; EC 7.6.2.5]
  X969_03280: permease [K07091]
  X969_03285: permease [K11720]
  X969_03145: lipopolysaccharide ABC transporter ATP-binding protein [K06861; EC 7.5.2.5]
  X969_24460: cell division protein FtsX [K09811]
  X969_24465: cell division protein FtsE [K09812]
  X969_23585: ATP-binding protein [K11085; EC 7.5.2.6]
  X969_18970: multidrug ABC transporter ATP-binding protein [K18893]
  X969_09130: multidrug ABC transporter ATP-binding protein [K18893]
  X969_26920: ABC transporter [K12541]
  X969_08830: peptidase [K12536]
  X969_05120: peptidase [K12536]
  X969_17270: macrolide ABC transporter ATP-binding protein [K05685; EC 7.6.2.-]
  X969_19170: cyclic peptide transporter [K06160]
  X969_07115: multidrug ABC transporter ATP-binding protein [K02471]

This pathway is ABC transporters - Pseudomonas monteilii SB3078.
KEGG pathway pmon02010
Class: Environmental Information Processing > Membrane transport

The ATP-binding cassette (ABC) transporters form one of the largest known protein families, and are widespread in bacteria, archaea, and eukaryotes. They couple ATP hydrolysis to active transport of a wide variety of substrates such as ions, sugars, lipids, sterols, peptides, proteins, and drugs. The structure of a prokaryotic ABC transporter usually consists of three components; typically two integral membrane proteins each having six transmembrane segments, two peripheral proteins that bind and hydrolyze ATP, and a periplasmic (or lipoprotein) substrate-binding protein. Many of the genes for the three components form operons as in fact observed in many bacterial and archaeal genomes. On the other hand, in a typical eukaryotic ABC transporter, the membrane spanning protein and the ATP-binding protein are fused, forming a multi-domain protein with the membrane-spanning domain (MSD) and the nucleotide-binding domain (NBD).
